Protein homeostasis > protein quality control > mitochondrial Hsp70 chaperone system > nucleotide exchange factor (MGE)
Spirodela polyrhiza, MapMan bin assignment (MapMan store resource 545)

Identifier: 19.1.3.3
Parent bin: Protein homeostasis > protein quality control > mitochondrial Hsp70 chaperone system

Genes assigned to this bin (2):
- spipo10g0028300
- spipo6g0045900
